Organism: Triticum turgidum
Source: MapMan bin assignment (PLAZA 5.0)

Genes assigned to this bin (3):
- TRITD2Av1G131170
- TRITD6Bv1G205710
- TRITD6Av1G209270

MapMan bin: Cellular respiration > glycolysis > methylglyoxal degradation > D-lactate dehydrogenase
Identifier: 2.1.2.4
Parent bin: Cellular respiration > glycolysis > methylglyoxal degradation
